Lipopolysaccharide biosynthesis in Fluviispira sanaruensis

Class: Bacterial outer membrane biogenesis. Proteins placed by automatic annotation (unreviewed entries).

Member: 3-deoxy-8-phosphooctulonate synthase (EC 2.5.1.55). Genes: JCM31447_13730 (A0A4P2VM60)
  D-arabinose 5-phosphate + phosphoenolpyruvate + H2O = 3-deoxy-alpha-D-manno-2-octulosonate-8-phosphate + phosphate [RHEA:14053]
